A KEGG organism pathway
Organism: Panthera uncia (snow leopard) (Eukaryotes > Animals > Mammals > Carnivora)
The steps and any description are KEGG's general ones. This genome's genes are matched to them by orthology.

## Interactions and regulation (reference wiring, genes placed by orthology)
* L-Glutamate activates GRM2/GRM3.
* GRM2/GRM3 activates GNAI3/GNAI2/GNAI1.
* GNAI3/GNAI2/GNAI1 inhibits ADCY5.
* ADCY5 activates 3',5'-Cyclic AMP.
* 3',5'-Cyclic AMP activates PRKACB/PRKACA.
* Dopamine activates DRD1 and DRD2.
* DRD2 activates GNAI3/GNAI2/GNAI1.
* DRD1 activates GNAS/125917302 [GNAS]/125918189 [GNAS].
* GNAS/125917302 [GNAS]/125918189 [GNAS] activates ADCY5.
* Cocaine (USP) inhibits SLC6A3.
* PRKACB/PRKACA activates CREB1 group (CREB1, ATF2, ATF4, CREB3, CREB3L4, CREB3L3, CREB3L2, CREB3L1, CREB5, ATF6B).
* CREB1 group induces expression of PDYN and BDNF.
* GPSM1 inhibits GNAI3/GNAI2/GNAI1.
* RGS9 inhibits GNAI3/GNAI2/GNAI1.
* GRIN1 group (GRIN1, GRIN2C, GRIN3A, GRIN3B) binds DLG4.
* CDK5R1 binds CDK5.
* CDK5 activates DLG4 and PPP1R1B by phosphorylation.
* PPP1R1B inhibits PRKACB/PRKACA.
* The complex of JUN + FOSB induces expression of GRIA2, NFKB1/RELA and CDK5.

## Genes
* MAOA (125931631): amine oxidase [flavin-containing] A [K00274; EC 1.4.3.4]
* MAOB (125931632): amine oxidase [flavin-containing] B [K00274; EC 1.4.3.4]
* TH (125911546): tyrosine 3-monooxygenase [K00501; EC 1.14.16.2]
* DDC (125929774): aromatic-L-amino-acid decarboxylase [K01593; EC 4.1.1.28, 4.1.1.105]
* CDK5 (125930306): cyclin-dependent kinase 5 [K02090; EC 2.7.11.22]
* NFKB1 (125923687): nuclear factor NF-kappa-B p105 subunit isoform X1 [K02580]
* DRD1 (125934396): dopamine receptor D1 [K04144]
* DRD2 (125909681): dopamine receptor D2 [K04145]
* PRKACB (125912461): cAMP-dependent protein kinase catalytic subunit beta isoform X1 [K04345; EC 2.7.11.11]
* PRKACA (125929088): cAMP-dependent protein kinase catalytic subunit alpha isoform X1 [K04345; EC 2.7.11.11]
* BDNF (125935341): brain-derived neurotrophic factor [K04355]
* ATF4 (125919632): cyclic AMP-dependent transcription factor ATF-4 [K04374]
* JUN (125912547): transcription factor Jun [K04448]
* ATF2 (125911819): cyclic AMP-dependent transcription factor ATF-2 isoform X1 [K04450]
* GRM2 (125929413): metabotropic glutamate receptor 2 [K04605]
* GRM3 (125929862): metabotropic glutamate receptor 3 [K04606]
* GNAI3 (125912291): guanine nucleotide-binding protein G(i) subunit alpha-3 [K04630]
* GNAI2 (125929389): guanine nucleotide-binding protein G(i) subunit alpha-2 [K04630]
* GNAI1 (125929845): guanine nucleotide-binding protein G(i) subunit alpha-1 [K04630]
* 125917302: neuroendocrine secretory protein 55 [K04632]
* 125918189: neuroendocrine secretory protein 55 [K04632]
* GNAS (125936451): guanine nucleotide-binding protein G(s) subunit alpha isoforms XLas isoform X1 [K04632]
* RELA (125912163): transcription factor p65 [K04735]
* SLC6A3 (125934743): solute carrier family 6 (neurotransmitter transporter, dopamine) member 3 [K05036]
* GRIA2 (125923148): glutamate receptor 2 [K05198]
* GRIN1 (125923684): glutamate receptor ionotropic, NMDA 1 [K05208]
* GRIN2C (125926396): glutamate receptor ionotropic, NMDA 2C [K05211]
* GRIN3A (125925967): glutamate receptor ionotropic, NMDA 3A [K05213]
* GRIN3B (125931056): glutamate receptor ionotropic, NMDA 3B [K05214]
* CREB1 (125911260): cyclic AMP-responsive element-binding protein 1 isoform X1 [K05870]
* ADCY5 (125921018): adenylate cyclase type 5 [K08045; EC 4.6.1.1]
* SLC18A1 (125923846): MFS transporter, DHA1 family, solute carrier family 18 (vesicular amine transporter), member A1/2 [K08155]
* SLC18A2 (125933454): MFS transporter, DHA1 family, solute carrier family 18 (vesicular amine transporter), member A1/2 [K08155]
* FOSB (125915372): protein FosB [K09029]
* CREB5 (125930855): cyclic AMP-responsive element-binding protein 5 isoform X1 [K09047]
* CREB3 (125919439): cyclic AMP-responsive element-binding protein 3 isoform X1 [K09048]
* CREB3L4 (125925743): cyclic AMP-responsive element-binding protein 3-like protein 4 [K09048]
* CREB3L3 (125928859): cyclic AMP-responsive element-binding protein 3-like protein 3 isoform X1 [K09048]
* CREB3L2 (125930188): cyclic AMP-responsive element-binding protein 3-like protein 2 [K09048]
* CREB3L1 (125934155): cyclic AMP-responsive element-binding protein 3-like protein 1 [K09048]
* ATF6B (125938414): cyclic AMP-dependent transcription factor ATF-6 beta isoform X1 [K09049]
* CDK5R1 (125926821): cyclin-dependent kinase 5 activator 1 isoform X1 [K11716]
* DLG4 (125927065): disks large homolog 4 isoform X1 [K11828]
* RGS9 (125927376): regulator of G-protein signaling 9 [K13765]
* PPP1R1B (125926479): protein phosphatase 1 regulatory subunit 1B isoform X1 [K15494]
* GPSM1 (125923315): G-protein signaling modulator 1 [K15839]
* PDYN (125936302): proenkephalin-B [K15840]

The pathway described above: Cocaine addiction - Panthera uncia (snow leopard)
KEGG pathway puc05030
Class: Human Diseases > Substance dependence

Drug addiction is a chronic, relapsing disorder in which compulsive drug-seeking and drug-taking behavior persists despite serious negative consequences.There is strong evidence that the dopaminergic system that projects from the ventral tegmental area (VTA) of the midbrain to the nucleus accumbens (NAc), and to other forebrain sites, is the major substrate of reward and reinforcement for both natural rewards and addictive drugs. Cocaine binds strongly to the dopamine-reuptake transporter, preventing the reuptake of dopamine into the nerve terminal. Because of this blocking effect, dopamine remains at high concentrations in the synapse and continues to affect adjacent neurons, producing the characteristic cocaine "high." Activated D1 receptor activates the PKA signaling pathway, and this pathway plays a critical role in mediating the behavioral responses to cocaine administration. Cocaine-induced neuroadaptations, including dopamine depletion, may underlie craving and hedonic dysregulation.
